Polypeptide chain elongation in Jannaschia faecimaris

Class: Protein biosynthesis. Proteins placed by automatic annotation (unreviewed entries).

Other members. Genes: efp (SAMN05444004_1198, A0A1H3TQB1)
